MapMan bin: Lipid metabolism > fatty acid metabolism > endoplasmic reticulum-localized fatty acid elongase (FAE) system > fatty acid elongation complex > condensing enzyme activities > 3-ketoacyl-CoA synthase (KCS)
Species: Solanum lycopersicum
Database: MapMan bin assignment (MapMan store resource 539)
Identifier: 5.1.6.1.1.1
Parent bin: Lipid metabolism > fatty acid metabolism > endoplasmic reticulum-localized fatty acid elongase (FAE) system > fatty acid elongation complex > condensing enzyme activities

Genes assigned to this bin (22):
- CER6 (3-ketoacyl-CoA synthase 6)
- LOC101244691 (3-ketoacyl-CoA synthase 11-like)
- LOC101246151 (3-ketoacyl-CoA synthase 11)
- LOC101252583 (3-ketoacyl-CoA synthase 6)
- LOC101255567 (3-ketoacyl-CoA synthase 17-like)
- LOC101258036 (3-ketoacyl-CoA synthase 11)
- LOC101260402 (3-ketoacyl-CoA synthase 3)
- LOC101262214 (3-ketoacyl-CoA synthase 20)
- LOC101262858 (3-ketoacyl-CoA synthase 20-like)
- LOC101263606 (3-ketoacyl-CoA synthase 4)
- LOC101267160 (3-ketoacyl-CoA synthase 11-like)
- LOC101268230 (3-ketoacyl-CoA synthase 1)
- LOC101268510 (beta-ketoacyl-synthase)
- LOC101268746 (3-ketoacyl-CoA synthase 5-like)
- Solyc02g063140
- Solyc05g009280
- Solyc06g053870
- Solyc06g053890
- Solyc06g053900
- Solyc08g067260
- Solyc11g072980
- Solyc12g006820
